Organism: Glycine max
Source: MapMan bin assignment (MapMan store resource 533)

Genes assigned to this bin (3):
- glyma.16g097100
- LOC100780767 (importin-11)
- LOC100785151 (importin-11)

MapMan bin: Protein translocation > nucleus > nucleocytoplasmic transport > nuclear transport receptor activities > import karyopherin (KA120)
Identifier: 23.5.2.1.6
Parent bin: Protein translocation > nucleus > nucleocytoplasmic transport > nuclear transport receptor activities
